N(7)-methylguanine-tRNA biosynthesis in Chryseobacterium pennae

Class: tRNA modification. Proteins placed by automatic annotation (unreviewed entries).

Member: tRNA (guanine(46)-N(7))-methyltransferase (EC 2.1.1.33). Genes: trmB (DRF65_09595, A0A3D9CAF6)
  guanosine(46) in tRNA + S-adenosyl-L-methionine = N(7)-methylguanosine(46) in tRNA + S-adenosyl-L-homocysteine [RHEA:42708]
